Tyrosine metabolism in Bifidobacterium longum subsp longum NCIMB8809
Subsystem of AGORA2 Bifidobacterium longum subsp longum NCIMB8809, a genome-scale metabolic model of Bifidobacterium longum subsp longum NCIMB8809, version 2.01. It holds 3 reactions and 7 genes.

- L-Arogenate + NAD+ <-> CO2 + NADH + L-tyrosine in the cytosol. Arogenate dehydrogenase (NAD+) (EC 1.3.1.43), encoded by Bifidobacterium_longum_subsp_longum_NCIMB8809__.RAST.CDS.1161. MetaNetX MNXR7251.
- L-Arogenate + NADP+ <-> CO2 + NADPH + L-tyrosine in the cytosol. Arogenate dehydrogenase (NADP+) (EC 1.3.1.78), encoded by Bifidobacterium_longum_subsp_longum_NCIMB8809__.RAST.CDS.1161. MetaNetX MNXR8606.
- 2-Oxoglutarate + L-tyrosine <-> 3-(4-hydroxyphenyl)pyruvate + L-glutamate in the cytosol. Tyrosine Transaminase (EC 2.6.1.1, 2.6.1.5, 2.6.1.57, 2.6.1.9), encoded by (Bifidobacterium_longum_subsp_longum_NCIMB8809__.RAST.CDS.1805 or Bifidobacterium_longum_subsp_longum_NCIMB8809__.RAST.CDS.473 or Bifidobacterium_longum_subsp_longum_NCIMB8809__.RAST.CDS.871 or Bifidobacterium_longum_subsp_longum_NCIMB8809__.RAST.CDS.18 or Bifidobacterium_longum_subsp_longum_NCIMB8809__.RAST.CDS.13) or Bifidobacterium_longum_subsp_longum_NCIMB8809__.RAST.CDS.871 or (unknown gene and Bifidobacterium_longum_subsp_longum_NCIMB8809__.RAST.CDS.1258). KEGG R00734; MetaNetX MNXR105000.

Genes: Bifidobacterium_longum_subsp_longum_NCIMB8809__.RAST.CDS.1161, Bifidobacterium_longum_subsp_longum_NCIMB8809__.RAST.CDS.1805, Bifidobacterium_longum_subsp_longum_NCIMB8809__.RAST.CDS.473, Bifidobacterium_longum_subsp_longum_NCIMB8809__.RAST.CDS.871, Bifidobacterium_longum_subsp_longum_NCIMB8809__.RAST.CDS.18, Bifidobacterium_longum_subsp_longum_NCIMB8809__.RAST.CDS.13, Bifidobacterium_longum_subsp_longum_NCIMB8809__.RAST.CDS.1258